Secondary metabolism > terpenoids > carotenoid biosynthesis > xanthophylls > neoxanthin synthase (ABA4)
Solanum tuberosum, MapMan bin assignment (PLAZA 5.0)

Identifier: 9.1.6.2.4
Parent bin: Secondary metabolism > terpenoids > carotenoid biosynthesis > xanthophylls

Genes assigned to this bin (3):
- LOC102582558 (uncharacterized LOC102582558)
- LOC102591831 (uncharacterized LOC102591831)
- PGSC0003DMG400024184
